L-tyrosine biosynthesis in Kocuria varians

Class: Amino-acid biosynthesis. Proteins placed by automatic annotation (unreviewed entries).

Sub-pathway: (4-hydroxyphenyl)pyruvate from prephenate (NAD(+) route)
Step 1 of 1: prephenate dehydrogenase (EC 1.3.1.12). Genes: KVA01_13430 (A0A4Y4D1X4), tyrA_1 (CIB50_0001581, A0A7D7Q4D7)
  prephenate + NAD(+) = 3-(4-hydroxyphenyl)pyruvate + CO2 + NADH [RHEA:13869]
